Pathway: Vancomycin resistance - Companilactobacillus alimentarius
KEGG pathway lali01502
Organism: Companilactobacillus alimentarius (Prokaryotes > Bacteria > Bacilli > Companilactobacillus)
Derived from the reference map by orthology, which does not show that the pathway is active here.
Class: Human Diseases > Drug resistance: antimicrobial

Genes:
- LA20249_07075: D-alanine--D-alanine ligase [K01921; EC 6.3.2.4]
- LA20249_06230: alanine racemase [K01775; EC 5.1.1.1]
- LA20249_06245: UDP-N-acetylmuramoyl-tripeptide--D-alanyl-D-alanine ligase [K01929; EC 6.3.2.10]
- LA20249_01640: phospho-N-acetylmuramoyl-pentapeptide-transferase [K01000; EC 2.7.8.13]
- LA20249_01650: undecaprenyldiphospho-muramoylpentapeptide beta-N-acetylglucosaminyltransferase [K02563; EC 2.4.1.227]
